# Protein biosynthesis > aminoacyl-tRNA synthetase activities > histidine-tRNA ligase

Organism: Saccharum spontaneum
Source: MapMan bin assignment (PLAZA 5.0)

Genes assigned to this bin (5):
- Sspon.03G0022370-1A
- Sspon.03G0022370-2B
- Sspon.07G0012950-1A
- Sspon.07G0012950-2B
- Sspon.07G0012950-4D

Identifier: 17.2.10
Parent bin: Protein biosynthesis > aminoacyl-tRNA synthetase activities
